Pathway: Arginine and proline metabolism - Brachybacterium saurashtrense
KEGG pathway bsau00330
Organism: Brachybacterium saurashtrense (Prokaryotes > Bacteria > Actinomycetota > Brachybacterium)
Derived from the reference map by orthology, which does not show that the pathway is active here.
Class: Metabolism > Amino acid metabolism

[Proline biosynthesis, glutamate => proline (module M00015, complete in this genome)]
1. L-Glutamate => L-Glutamyl 5-phosphate. ATP + L-Glutamate <=> ADP + L-Glutamyl 5-phosphate (R00239, EC 2.7.2.11). Catalysed by glutamate 5-kinase: DWV08_06550.
2. L-Glutamyl 5-phosphate => L-Glutamate 5-semialdehyde. L-Glutamate 5-semialdehyde + Orthophosphate + NADP+ <=> L-Glutamyl 5-phosphate + NADPH + H+ (R03313, EC 1.2.1.41). Catalysed by glutamate-5-semialdehyde dehydrogenase: DWV08_06545.
3. L-Glutamate 5-semialdehyde <=> (S)-1-Pyrroline-5-carboxylate. L-Glutamate 5-semialdehyde <=> (S)-1-Pyrroline-5-carboxylate + H2O (R03314). Non-enzymatic.
4. (S)-1-Pyrroline-5-carboxylate <=> L-Proline. L-Proline + NADP+ <=> (S)-1-Pyrroline-5-carboxylate + NADPH + H+ (R01251, EC 1.5.1.2). Catalysed by pyrroline-5-carboxylate reductase: proC (DWV08_09675).

[Proline degradation, proline => glutamate (module M00970, complete in this genome)]
1. L-Proline => (S)-1-Pyrroline-5-carboxylate. L-Proline + Quinone <=> (S)-1-Pyrroline-5-carboxylate + Hydroquinone (R01253, EC 1.5.5.2). Catalysed by RHH-type transcriptional regulator, proline utilization regulon repressor / proline dehydrogenase / delta 1-pyrroline-5-carboxylate dehydrogenase: DWV08_06150.
2. (S)-1-Pyrroline-5-carboxylate <=> L-Glutamate 5-semialdehyde. L-Glutamate 5-semialdehyde <=> (S)-1-Pyrroline-5-carboxylate + H2O (R03314). Non-enzymatic.
3. L-Glutamate 5-semialdehyde => L-Glutamate. L-Glutamate 5-semialdehyde + NADP+ + H2O <=> L-Glutamate + NADPH + H+ (R13148, EC 1.2.1.88). Catalysed by RHH-type transcriptional regulator, proline utilization regulon repressor / proline dehydrogenase / delta 1-pyrroline-5-carboxylate dehydrogenase: DWV08_06150.

[Further reactions]
* N4-Acetylaminobutanal => 4-Acetamidobutanoate. N4-Acetylaminobutanal + NAD+ + H2O <=> 4-Acetamidobutanoate + NADH + H+ (R05050, EC 1.2.1.3). Catalysed by aldehyde dehydrogenase (NAD+): DWV08_15500.
* (S)-1-Pyrroline-5-carboxylate <=> L-Proline. L-Proline + NAD+ <=> (S)-1-Pyrroline-5-carboxylate + NADH + H+ (R01248, EC 1.5.1.2). Catalysed by pyrroline-5-carboxylate reductase: proC.
* 4-Guanidinobutanamide => 4-Guanidinobutanoate. 4-Guanidinobutanamide + H2O <=> 4-Guanidinobutanoate + Ammonia (R03180, EC 3.5.1.4). Catalysed by amidase: DWV08_03515.
* 4-Aminobutyraldehyde => 4-Aminobutanoate. 4-Aminobutyraldehyde + NADP+ + H2O <=> 4-Aminobutanoate + NADPH + H+ (R01986, EC 1.2.1.3). Catalysed by aldehyde dehydrogenase (NAD+): DWV08_15500.
* 4-Aminobutyraldehyde => 4-Aminobutanoate. 4-Aminobutyraldehyde + NAD+ + H2O <=> 4-Aminobutanoate + NADH + H+ (R02549, EC 1.2.1.3). Catalysed by aldehyde dehydrogenase (NAD+): DWV08_15500.
* L-Glutamate 5-semialdehyde => L-Glutamate. L-Glutamate 5-semialdehyde + NAD+ + H2O <=> L-Glutamate + NADH + H+ (R00245, EC 1.2.1.88). Catalysed by RHH-type transcriptional regulator, proline utilization regulon repressor / proline dehydrogenase / delta 1-pyrroline-5-carboxylate dehydrogenase: DWV08_06150.
* (S)-1-Pyrroline-5-carboxylate => L-Glutamate. (S)-1-Pyrroline-5-carboxylate + NAD+ + 2 H2O <=> L-Glutamate + NADH + H+ (R00707, EC 1.2.1.88). Catalysed by RHH-type transcriptional regulator, proline utilization regulon repressor / proline dehydrogenase / delta 1-pyrroline-5-carboxylate dehydrogenase: DWV08_06150.
* L-1-Pyrroline-3-hydroxy-5-carboxylate => Hydroxyproline. Hydroxyproline + NAD+ <=> L-1-Pyrroline-3-hydroxy-5-carboxylate + NADH + H+ (R03291, EC 1.5.1.2). Catalysed by pyrroline-5-carboxylate reductase: proC.
* L-1-Pyrroline-3-hydroxy-5-carboxylate => Hydroxyproline. Hydroxyproline + NADP+ <=> L-1-Pyrroline-3-hydroxy-5-carboxylate + NADPH + H+ (R03293, EC 1.5.1.2). Catalysed by pyrroline-5-carboxylate reductase: proC.
* L-4-Hydroxyglutamate semialdehyde => L-erythro-4-Hydroxyglutamate. L-erythro-4-Hydroxyglutamate + NADH + H+ <=> L-4-Hydroxyglutamate semialdehyde + NAD+ + H2O (R05051, EC 1.2.1.88). Catalysed by RHH-type transcriptional regulator, proline utilization regulon repressor / proline dehydrogenase / delta 1-pyrroline-5-carboxylate dehydrogenase: DWV08_06150.
* L-erythro-4-Hydroxyglutamate => (4R)-4-Hydroxy-2-oxoglutarate. L-erythro-4-Hydroxyglutamate + 2-Oxoglutarate <=> (4R)-4-Hydroxy-2-oxoglutarate + L-Glutamate (R05052, EC 2.6.1.1). Catalysed by aspartate aminotransferase: DWV08_09500.
* L-1-Pyrroline-3-hydroxy-5-carboxylate => L-erythro-4-Hydroxyglutamate. L-1-Pyrroline-3-hydroxy-5-carboxylate + NAD+ + 2 H2O <=> L-erythro-4-Hydroxyglutamate + NADH + H+ (R04444, EC 1.2.1.88). Catalysed by RHH-type transcriptional regulator, proline utilization regulon repressor / proline dehydrogenase / delta 1-pyrroline-5-carboxylate dehydrogenase: DWV08_06150.
* L-1-Pyrroline-3-hydroxy-5-carboxylate => L-erythro-4-Hydroxyglutamate. L-1-Pyrroline-3-hydroxy-5-carboxylate + NADP+ + 2 H2O <=> L-erythro-4-Hydroxyglutamate + NADPH + H+ (R04445, EC 1.2.1.88). Catalysed by RHH-type transcriptional regulator, proline utilization regulon repressor / proline dehydrogenase / delta 1-pyrroline-5-carboxylate dehydrogenase: DWV08_06150.
* L-Ornithine <=> L-Proline. L-Ornithine <=> L-Proline + Ammonia (R00671, EC 4.3.1.12). Catalysed by ornithine cyclodeaminase: DWV08_00690.
* Peptide => L-Proline. Peptide + H2O <=> L-Proline + Peptide (R00135, EC 3.4.11.5). Catalysed by proline iminopeptidase: DWV08_03120.

[Modules complete in this genome]
* Proline biosynthesis, glutamate => proline (M00015)
* Proline degradation, proline => glutamate (M00970)
